Iron-sulfur cluster biosynthesis in Trichoderma longibrachiatum ATCC 18648

Class: Cofactor biosynthesis. Proteins placed by automatic annotation (unreviewed entries).

Other members. Genes: M440DRAFT_1365916 (A0A2T4BPU3)
